Organism: Jiella pelagia HL-NP1, genome GCF_026898155.1 (Alphaproteobacteria); 9 of 11 orthologous groups of one pathway present.

- IlvA, Threonine deaminase (COG1171; EC 4.3.1.19): OH818_RS05825 (WP_268882159.1, 328 aa), OH818_RS12455 (WP_268883273.1, 419 aa)
  L-threonine = 2-oxobutanoate + NH4(+)
- IlvB, Acetolactate synthase large subunit (COG0028; EC 2.2.1.6): OH818_RS05015 (WP_268883626.1, 593 aa), OH818_RS17640 (WP_268879818.1, 551 aa), OH818_RS23530 (WP_268880766.1, 592 aa), OH818_RS24065 (WP_268880852.1, 569 aa), OH818_RS25680 (WP_268881058.1, 534 aa)
  2 pyruvate + H(+) = (2S)-2-acetolactate + CO2
- IlvH, Acetolactate synthase small subunit (COG0440; EC 2.2.1.6): OH818_RS05010 (WP_268882035.1, 191 aa)
  2 pyruvate + H(+) = (2S)-2-acetolactate + CO2
- IlvD, Dihydroxyacid dehydratase (COG0129; EC 4.2.1.9): OH818_RS02550 (WP_268881653.1, 574 aa), OH818_RS11640 (WP_268883121.1, 607 aa), OH818_RS13335 (WP_268883416.1, 615 aa), OH818_RS14970 (WP_268879404.1, 577 aa)
  (2R)-2,3-dihydroxy-3-methylbutanoate = 3-methyl-2-oxobutanoate + H2O
- LeuA, Isopropylmalate synthase (COG0119; EC 2.3.3.13): OH818_RS22960 (WP_268880675.1, 306 aa), OH818_RS25085 (WP_268883876.1, 303 aa)
  3-methyl-2-oxobutanoate + acetyl-CoA + H2O = (2S)-2-isopropylmalate + CoA + H(+)
- LeuC, 3-isopropylmalate dehydratase large subunit (COG0065; EC 4.2.1.33): OH818_RS14810 (WP_268879379.1, 468 aa), OH818_RS18345 (WP_268879929.1, 483 aa)
  (2R,3S)-3-isopropylmalate = (2S)-2-isopropylmalate
- LeuD, 3-isopropylmalate dehydratase small subunit (COG0066; EC 4.2.1.33): OH818_RS03945 (WP_268881872.1, 201 aa), OH818_RS14805 (WP_268879378.1, 216 aa)
  (2R,3S)-3-isopropylmalate = (2S)-2-isopropylmalate
- IlvE, Branched-chain amino acid aminotransferase (COG0115; EC 2.6.1.42): OH818_RS09125 (WP_268882711.1, 284 aa), OH818_RS15690 (WP_268879509.1, 291 aa), OH818_RS15905 (WP_268879544.1, 296 aa), OH818_RS22680 (WP_268880634.1, 303 aa)
  L-leucine + 2-oxoglutarate = 4-methyl-2-oxopentanoate + L-glutamate
- AspB, Alanine aminotransferase (COG0436; EC 2.6.1.2): OH818_RS02680 (WP_268881676.1, 405 aa), OH818_RS02720 (WP_268881682.1, 400 aa), OH818_RS14015 (WP_268883518.1, 389 aa), OH818_RS26525 (WP_268881193.1, 387 aa)
  L-alanine + 2-oxoglutarate = pyruvate + L-glutamate
Not found in this genome: IlvC (COG0059), TyrB (COG1448)

Pathway or system: Isoleucine, leucine, valine biosynthesis.
